Organism: Citrus clementina
Source: PlantRegMap
Method: promoter scan with the factor's binding motif, no further support

Genes with the motif in their promoter (245):
Ciclev10000122m.g, Ciclev10000367m.g, Ciclev10000430m.g, Ciclev10000438m.g, Ciclev10000670m.g, Ciclev10000739m.g, Ciclev10000789m.g, Ciclev10000819m.g, Ciclev10000910m.g, Ciclev10001396m.g, Ciclev10001457m.g, Ciclev10001460m.g, Ciclev10001563m.g, Ciclev10001580m.g, Ciclev10001636m.g, Ciclev10001947m.g, Ciclev10002532m.g, Ciclev10002542m.g, Ciclev10002605m.g, Ciclev10002625m.g, Ciclev10002687m.g, Ciclev10002722m.g, Ciclev10003158m.g, Ciclev10003217m.g, Ciclev10003537m.g,
Ciclev10003546m.g, Ciclev10003678m.g, Ciclev10004076m.g, Ciclev10004077m.g, Ciclev10004582m.g, Ciclev10004595m.g, Ciclev10004836m.g, Ciclev10004931m.g, Ciclev10005364m.g, Ciclev10005483m.g, Ciclev10005487m.g, Ciclev10005522m.g, Ciclev10005565m.g, Ciclev10005753m.g, Ciclev10005892m.g, Ciclev10006190m.g, Ciclev10006568m.g, Ciclev10006629m.g, Ciclev10006772m.g, Ciclev10006952m.g, Ciclev10007130m.g, Ciclev10007566m.g, Ciclev10007857m.g, Ciclev10007989m.g, Ciclev10008089m.g,
Ciclev10008474m.g, Ciclev10008612m.g, Ciclev10008671m.g, Ciclev10008714m.g, Ciclev10008812m.g, Ciclev10008839m.g, Ciclev10008847m.g, Ciclev10008999m.g, Ciclev10009243m.g, Ciclev10009303m.g, Ciclev10009451m.g, Ciclev10009487m.g, Ciclev10009507m.g, Ciclev10009756m.g, Ciclev10009876m.g, Ciclev10009941m.g, Ciclev10010112m.g, Ciclev10010263m.g, Ciclev10010543m.g, Ciclev10010711m.g, Ciclev10010745m.g, Ciclev10010834m.g, Ciclev10010941m.g, Ciclev10011099m.g, Ciclev10011123m.g,
Ciclev10011536m.g, Ciclev10011548m.g, Ciclev10012048m.g, Ciclev10012370m.g, Ciclev10012644m.g, Ciclev10012891m.g, Ciclev10013013m.g, Ciclev10013019m.g, Ciclev10013226m.g, Ciclev10013326m.g, Ciclev10013335m.g, Ciclev10013354m.g, Ciclev10013421m.g, Ciclev10013456m.g, Ciclev10013521m.g, Ciclev10013569m.g, Ciclev10013686m.g, Ciclev10014243m.g, Ciclev10014254m.g, Ciclev10014585m.g, Ciclev10014913m.g, Ciclev10014974m.g, Ciclev10015173m.g, Ciclev10015188m.g, Ciclev10015241m.g,
Ciclev10015312m.g, Ciclev10015597m.g, Ciclev10015598m.g, Ciclev10015853m.g, Ciclev10015947m.g, Ciclev10016106m.g, Ciclev10016413m.g, Ciclev10016540m.g, Ciclev10016637m.g, Ciclev10016677m.g, Ciclev10016754m.g, Ciclev10016868m.g, Ciclev10017170m.g, Ciclev10017197m.g, Ciclev10017204m.g, Ciclev10017246m.g, Ciclev10017262m.g, Ciclev10017264m.g, Ciclev10017324m.g, Ciclev10017352m.g, Ciclev10017518m.g, Ciclev10017541m.g, Ciclev10017566m.g, Ciclev10017590m.g, Ciclev10017621m.g,
Ciclev10017638m.g, Ciclev10017709m.g, Ciclev10017943m.g, Ciclev10017981m.g, Ciclev10018090m.g, Ciclev10018312m.g, Ciclev10018377m.g, Ciclev10018522m.g, Ciclev10018536m.g, Ciclev10018663m.g, Ciclev10019214m.g, Ciclev10019333m.g, Ciclev10019661m.g, Ciclev10019662m.g, Ciclev10019756m.g, Ciclev10019823m.g, Ciclev10020224m.g, Ciclev10020328m.g, Ciclev10020357m.g, Ciclev10021101m.g, Ciclev10021127m.g, Ciclev10021130m.g, Ciclev10021217m.g, Ciclev10021307m.g, Ciclev10021469m.g,
Ciclev10021497m.g, Ciclev10021604m.g, Ciclev10021998m.g, Ciclev10022041m.g, Ciclev10022244m.g, Ciclev10022248m.g, Ciclev10022439m.g, Ciclev10022527m.g, Ciclev10022561m.g, Ciclev10022734m.g, Ciclev10022842m.g, Ciclev10022892m.g, Ciclev10022968m.g, Ciclev10023123m.g, Ciclev10023295m.g, Ciclev10023448m.g, Ciclev10023475m.g, Ciclev10023508m.g, Ciclev10023514m.g, Ciclev10023674m.g, Ciclev10023812m.g, Ciclev10023870m.g, Ciclev10024197m.g, Ciclev10024876m.g, Ciclev10024882m.g,
Ciclev10025078m.g, Ciclev10025166m.g, Ciclev10025395m.g, Ciclev10025580m.g, Ciclev10025897m.g, Ciclev10026073m.g, Ciclev10026110m.g, Ciclev10026399m.g, Ciclev10026446m.g, Ciclev10026551m.g, Ciclev10026818m.g, Ciclev10027159m.g, Ciclev10027187m.g, Ciclev10027265m.g, Ciclev10027790m.g, Ciclev10027792m.g, Ciclev10027794m.g, Ciclev10027997m.g, Ciclev10028185m.g, Ciclev10028271m.g, Ciclev10028321m.g, Ciclev10028544m.g, Ciclev10028703m.g, Ciclev10028825m.g, Ciclev10028834m.g,
Ciclev10028930m.g, Ciclev10028942m.g, Ciclev10029394m.g, Ciclev10029410m.g, Ciclev10029714m.g, Ciclev10029915m.g, Ciclev10030016m.g, Ciclev10030214m.g, Ciclev10030225m.g, Ciclev10030233m.g, Ciclev10030319m.g, Ciclev10030552m.g, Ciclev10030667m.g, Ciclev10030709m.g, Ciclev10030830m.g, Ciclev10031039m.g, Ciclev10031622m.g, Ciclev10031774m.g, Ciclev10031911m.g, Ciclev10032094m.g, Ciclev10032126m.g, Ciclev10032209m.g, Ciclev10032274m.g, Ciclev10032309m.g, Ciclev10032377m.g,
Ciclev10032502m.g, Ciclev10032579m.g, Ciclev10032587m.g, Ciclev10032646m.g, Ciclev10032663m.g, Ciclev10032699m.g, Ciclev10032870m.g, Ciclev10032902m.g, Ciclev10033023m.g, Ciclev10033426m.g, Ciclev10033459m.g, Ciclev10033491m.g, Ciclev10033504m.g, Ciclev10033519m.g, Ciclev10033558m.g, Ciclev10033687m.g, Ciclev10033721m.g, Ciclev10033786m.g, Ciclev10033872m.g, Ciclev10033933m.g

Regulon: Ciclev10016071m.g targets
